Adenosylcobalamin biosynthesis in Geoalkalibacter subterraneus

Class: Cofactor biosynthesis. Proteins placed by automatic annotation (unreviewed entries).

Sub-pathway: cob(II)yrinate a,c-diamide from sirohydrochlorin (anaerobic route)
Step 6 of 10: cobalt-precorrin-5B (C(1))-methyltransferase (EC 2.1.1.195). Genes: cbiD (GSUB_01370, A0A0B5FBE5)
  Co-precorrin-5B + S-adenosyl-L-methionine = Co-precorrin-6A + S-adenosyl-L-homocysteine [RHEA:26285]
Step 10 of 10: cobyrinate a,c-diamide synthase (glutamine-hydrolyzing) (EC 6.3.5.11). Genes: cbiA (GSUB_01405, A0A0B5FDY3)
  cob(II)yrinate + 2 L-glutamine + 2 ATP + 2 H2O = cob(II)yrinate a,c diamide + 2 L-glutamate + 2 ADP + 2 phosphate + 2 H(+) [RHEA:26289]

Sub-pathway: adenosylcobalamin from cob(II)yrinate a,c-diamide
Step 2 of 7: corrinoid adenosyltransferase (EC 2.5.1.17). Genes: GSUB_01445 (A0A0B5FLI1), GSUB_09555 (A0A0B5FT04), GSUB_13975 (A0A0B5FTP5)
  2 cob(II)alamin + reduced [electron-transfer flavoprotein] + 2 ATP = 2 adenosylcob(III)alamin + 2 triphosphate + oxidized [electron-transfer flavoprotein] + 3 H(+) [RHEA:28671]
  2 cob(II)yrinate a,c diamide + reduced [electron-transfer flavoprotein] + 2 ATP = 2 adenosylcob(III)yrinate a,c-diamide + 2 triphosphate + oxidized [electron-transfer flavoprotein] + 3 H(+) [RHEA:11528]
Step 5 of 7: adenosylcobinamide-phosphate guanylyltransferase (EC 2.7.7.62); adenosylcobinamide kinase (EC 2.7.1.156). Genes: GSUB_01440 (A0A0B5FDZ2)
  adenosylcob(III)inamide phosphate + GTP + H(+) = adenosylcob(III)inamide-GDP + diphosphate [RHEA:22712]
  adenosylcob(III)inamide + ATP = adenosylcob(III)inamide phosphate + ADP + H(+) [RHEA:15769]
  adenosylcob(III)inamide + GTP = adenosylcob(III)inamide phosphate + GDP + H(+) [RHEA:15765]

Not placed at a step:
Other members. Genes: GSUB_01400 (A0A0B5FBF0), cbiF (GSUB_01380, A0A0B5FDX7), cobD (GSUB_13715, A0A0B5FGX5), GSUB_01415 (A0A0B5FLH8), GSUB_01390 (A0A0B5FNC6), cbiN (GSUB_01475, A0A0B5FNE4), GSUB_01395 (A0A0B5FPG2), cobD (GSUB_01425, A0A0B5FPH2), cbiM (GSUB_01480, A0A0B5FPJ1), GSUB_13710 (A0A0B5FUW6)
